Phosphatidylinositol signaling system in Naumovozyma castellii (part 2 of 2)
Subsystem of Naumovozyma_castellii (Yeast-Species-GEMs, models), a genome-scale metabolic model of Naumovozyma castellii. It holds 200 reactions and 18 genes.

reaction | equation | compartment | EC | gene rule | PMID
phosphatidylinositol 4-kinase (1-18:0, 2-18:1), Golgi membrane | ATP + 1-phosphatidyl-1D-myo-inositol (1-18:0, 2-18:1) -> H+ + ADP + 1-phosphatidyl-1D-myo-inositol 4-phosphate (1-18:0, 2-18:1) | Golgi membrane | 2.7.1.67 | G0VH55_NAUCC and G0V586_NAUCC | -
PI 4-P phosphatase (1-18:0, 2-18:1), Golgi membrane | H2O + 1-phosphatidyl-1D-myo-inositol 4-phosphate (1-18:0, 2-18:1) -> phosphate + 1-phosphatidyl-1D-myo-inositol (1-18:0, 2-18:1) | Golgi membrane | 3.1.3.- | G0VHD8_NAUCC or NCAS0A12400 [G0V8J9_NAUCC] | -
PI 3-P phosphatase (1-18:1, 2-18:1), Golgi membrane | H2O + 1-phosphatidyl-1D-myo-inositol 3-phosphate (1-18:1, 2-18:1) -> phosphate + 1-phosphatidyl-1D-myo-inositol (1-18:1, 2-18:1) | Golgi membrane | 3.1.3.- | G0VHD8_NAUCC or NCAS0A12400 [G0V8J9_NAUCC] | -
phosphatidylinositol 4-kinase (1-18:1, 2-18:1), Golgi membrane | ATP + 1-phosphatidyl-1D-myo-inositol (1-18:1, 2-18:1) -> H+ + ADP + 1-phosphatidyl-1D-myo-inositol 4-phosphate (1-18:1, 2-18:1) | Golgi membrane | 2.7.1.67 | G0VH55_NAUCC and G0V586_NAUCC | -
PI 4-P phosphatase (1-18:1, 2-18:1), Golgi membrane | H2O + 1-phosphatidyl-1D-myo-inositol 4-phosphate (1-18:1, 2-18:1) -> phosphate + 1-phosphatidyl-1D-myo-inositol (1-18:1, 2-18:1) | Golgi membrane | 3.1.3.- | G0VHD8_NAUCC or NCAS0A12400 [G0V8J9_NAUCC] | -
PI 4-P phosphatase (1-16:0, 2-16:1), ER membrane | H2O + 1-phosphatidyl-1D-myo-inositol 4-phosphate (1-16:0, 2-16:1) -> phosphate + 1-phosphatidyl-1D-myo-inositol (1-16:0, 2-16:1) | endoplasmic reticulum membrane | 3.1.3.- | G0VHD8_NAUCC or NCAS0A12400 [G0V8J9_NAUCC] | -
PI 4-P phosphatase (1-16:1, 2-16:1), ER membrane | H2O + 1-phosphatidyl-1D-myo-inositol 4-phosphate (1-16:1, 2-16:1) -> phosphate + 1-phosphatidyl-1D-myo-inositol (1-16:1, 2-16:1) | endoplasmic reticulum membrane | 3.1.3.- | G0VHD8_NAUCC or NCAS0A12400 [G0V8J9_NAUCC] | -
PI 4-P phosphatase (1-18:0, 2-16:1), ER membrane | H2O + 1-phosphatidyl-1D-myo-inositol 4-phosphate (1-18:0, 2-16:1) -> phosphate + 1-phosphatidyl-1D-myo-inositol (1-18:0, 2-16:1) | endoplasmic reticulum membrane | 3.1.3.- | G0VHD8_NAUCC or NCAS0A12400 [G0V8J9_NAUCC] | -
PI 4-P phosphatase (1-18:1, 2-16:1), ER membrane | H2O + 1-phosphatidyl-1D-myo-inositol 4-phosphate (1-18:1, 2-16:1) -> phosphate + 1-phosphatidyl-1D-myo-inositol (1-18:1, 2-16:1) | endoplasmic reticulum membrane | 3.1.3.- | G0VHD8_NAUCC or NCAS0A12400 [G0V8J9_NAUCC] | -
PI 4-P phosphatase (1-16:0, 2-18:1), ER membrane | H2O + 1-phosphatidyl-1D-myo-inositol 4-phosphate (1-16:0, 2-18:1) -> phosphate + 1-phosphatidyl-1D-myo-inositol (1-16:0, 2-18:1) | endoplasmic reticulum membrane | 3.1.3.- | G0VHD8_NAUCC or NCAS0A12400 [G0V8J9_NAUCC] | -
PI 4-P phosphatase (1-16:1, 2-18:1), ER membrane | H2O + 1-phosphatidyl-1D-myo-inositol 4-phosphate (1-16:1, 2-18:1) -> phosphate + 1-phosphatidyl-1D-myo-inositol (1-16:1, 2-18:1) | endoplasmic reticulum membrane | 3.1.3.- | G0VHD8_NAUCC or NCAS0A12400 [G0V8J9_NAUCC] | -
PI 4-P phosphatase (1-18:0, 2-18:1), ER membrane | H2O + 1-phosphatidyl-1D-myo-inositol 4-phosphate (1-18:0, 2-18:1) -> phosphate + 1-phosphatidyl-1D-myo-inositol (1-18:0, 2-18:1) | endoplasmic reticulum membrane | 3.1.3.- | G0VHD8_NAUCC or NCAS0A12400 [G0V8J9_NAUCC] | -
PI 4-P phosphatase (1-18:1, 2-18:1), ER membrane | H2O + 1-phosphatidyl-1D-myo-inositol 4-phosphate (1-18:1, 2-18:1) -> phosphate + 1-phosphatidyl-1D-myo-inositol (1-18:1, 2-18:1) | endoplasmic reticulum membrane | 3.1.3.- | G0VHD8_NAUCC or NCAS0A12400 [G0V8J9_NAUCC] | -
PI 3,5-P2 phosphatase (1-16:0, 2-16:1), cell envelope | H2O + 1-phosphatidyl-1D-myo-inositol 3,5-bisphosphate (1-16:0, 2-16:1) -> 1-phosphatidyl-1D-myo-inositol 3-phosphate (1-16:0, 2-16:1) + phosphate | cell envelope | 3.1.3.-, 3.1.3.36 | NCAS0G02600 [G0VIB2_NAUCC] or G0V8S1_NAUCC | -
PI 3-P phosphatase (1-16:0, 2-16:1), cell envelope | H2O + 1-phosphatidyl-1D-myo-inositol 3-phosphate (1-16:0, 2-16:1) -> 1-phosphatidyl-1D-myo-inositol (1-16:0, 2-16:1) + phosphate | cell envelope | 3.1.3.-, 3.1.3.36 | NCAS0G02600 [G0VIB2_NAUCC] or G0V8S1_NAUCC | -
phosphatidylinositol 4-kinase (1-16:0, 2-16:1), cell envelope | ATP + 1-phosphatidyl-1D-myo-inositol (1-16:0, 2-16:1) -> H+ + ADP + 1-phosphatidyl-1D-myo-inositol 4-phosphate (1-16:0, 2-16:1) | cell envelope | 2.7.1.67 | G0V7R2_NAUCC or G0V6Q5_NAUCC | -
PI 4-P 5-kinase (1-16:0, 2-16:1), cell envelope | ATP + 1-phosphatidyl-1D-myo-inositol 4-phosphate (1-16:0, 2-16:1) -> H+ + ADP + 1-phosphatidyl-1D-myo-inositol 4,5-bisphosphate (1-16:0, 2-16:1) | cell envelope | 2.7.1.68 | G0VBQ0_NAUCC | -
PI 4,5-P2 phosphatase (1-16:0, 2-16:1), cell envelope | 1-phosphatidyl-1D-myo-inositol 4,5-bisphosphate (1-16:0, 2-16:1) + H2O -> 1-phosphatidyl-1D-myo-inositol 4-phosphate (1-16:0, 2-16:1) + phosphate | cell envelope | 3.1.3.-, 3.1.3.36 | NCAS0G02600 [G0VIB2_NAUCC] or G0V8S1_NAUCC | -
PI 4-P phosphatase (1-16:0, 2-16:1), cell envelope | 1-phosphatidyl-1D-myo-inositol 4-phosphate (1-16:0, 2-16:1) + H2O -> 1-phosphatidyl-1D-myo-inositol (1-16:0, 2-16:1) + phosphate | cell envelope | 3.1.3.-, 3.1.3.36 | NCAS0G02600 [G0VIB2_NAUCC] or G0V8S1_NAUCC | -
PI 3,5-P2 phosphatase (1-16:1, 2-16:1), cell envelope | H2O + 1-phosphatidyl-1D-myo-inositol 3,5-bisphosphate (1-16:1, 2-16:1) -> phosphate + 1-phosphatidyl-1D-myo-inositol 3-phosphate (1-16:1, 2-16:1) | cell envelope | 3.1.3.-, 3.1.3.36 | NCAS0G02600 [G0VIB2_NAUCC] or G0V8S1_NAUCC | -
PI 3-P phosphatase (1-16:1, 2-16:1), cell envelope | H2O + 1-phosphatidyl-1D-myo-inositol 3-phosphate (1-16:1, 2-16:1) -> 1-phosphatidyl-1D-myo-inositol (1-16:1, 2-16:1) + phosphate | cell envelope | 3.1.3.-, 3.1.3.36 | NCAS0G02600 [G0VIB2_NAUCC] or G0V8S1_NAUCC | -
phosphatidylinositol 4-kinase (1-16:1, 2-16:1), cell envelope | ATP + 1-phosphatidyl-1D-myo-inositol (1-16:1, 2-16:1) -> H+ + ADP + 1-phosphatidyl-1D-myo-inositol 4-phosphate (1-16:1, 2-16:1) | cell envelope | 2.7.1.67 | G0V7R2_NAUCC or G0V6Q5_NAUCC | -
PI 4-P 5-kinase (1-16:1, 2-16:1), cell envelope | ATP + 1-phosphatidyl-1D-myo-inositol 4-phosphate (1-16:1, 2-16:1) -> H+ + ADP + 1-phosphatidyl-1D-myo-inositol 4,5-bisphosphate (1-16:1, 2-16:1) | cell envelope | 2.7.1.68 | G0VBQ0_NAUCC | -
PI 4,5-P2 phosphatase (1-16:1, 2-16:1), cell envelope | 1-phosphatidyl-1D-myo-inositol 4,5-bisphosphate (1-16:1, 2-16:1) + H2O -> 1-phosphatidyl-1D-myo-inositol 4-phosphate (1-16:1, 2-16:1) + phosphate | cell envelope | 3.1.3.-, 3.1.3.36 | NCAS0G02600 [G0VIB2_NAUCC] or G0V8S1_NAUCC | -
PI 4-P phosphatase (1-16:1, 2-16:1), cell envelope | 1-phosphatidyl-1D-myo-inositol 4-phosphate (1-16:1, 2-16:1) + H2O -> 1-phosphatidyl-1D-myo-inositol (1-16:1, 2-16:1) + phosphate | cell envelope | 3.1.3.-, 3.1.3.36 | NCAS0G02600 [G0VIB2_NAUCC] or G0V8S1_NAUCC | -
PI 3,5-P2 phosphatase (1-18:0, 2-16:1), cell envelope | H2O + 1-phosphatidyl-1D-myo-inositol 3,5-bisphosphate (1-18:0, 2-16:1) -> phosphate + 1-phosphatidyl-1D-myo-inositol 3-phosphate (1-18:0, 2-16:1) | cell envelope | 3.1.3.-, 3.1.3.36 | NCAS0G02600 [G0VIB2_NAUCC] or G0V8S1_NAUCC | -
PI 3-P phosphatase (1-18:0, 2-16:1), cell envelope | H2O + 1-phosphatidyl-1D-myo-inositol 3-phosphate (1-18:0, 2-16:1) -> 1-phosphatidyl-1D-myo-inositol (1-18:0, 2-16:1) + phosphate | cell envelope | 3.1.3.-, 3.1.3.36 | NCAS0G02600 [G0VIB2_NAUCC] or G0V8S1_NAUCC | -
phosphatidylinositol 4-kinase (1-18:0, 2-16:1), cell envelope | ATP + 1-phosphatidyl-1D-myo-inositol (1-18:0, 2-16:1) -> H+ + ADP + 1-phosphatidyl-1D-myo-inositol 4-phosphate (1-18:0, 2-16:1) | cell envelope | 2.7.1.67 | G0V7R2_NAUCC or G0V6Q5_NAUCC | -
PI 4-P 5-kinase (1-18:0, 2-16:1), cell envelope | ATP + 1-phosphatidyl-1D-myo-inositol 4-phosphate (1-18:0, 2-16:1) -> H+ + ADP + 1-phosphatidyl-1D-myo-inositol 4,5-bisphosphate (1-18:0, 2-16:1) | cell envelope | 2.7.1.68 | G0VBQ0_NAUCC | -
PI 4,5-P2 phosphatase (1-18:0, 2-16:1), cell envelope | 1-phosphatidyl-1D-myo-inositol 4,5-bisphosphate (1-18:0, 2-16:1) + H2O -> 1-phosphatidyl-1D-myo-inositol 4-phosphate (1-18:0, 2-16:1) + phosphate | cell envelope | 3.1.3.-, 3.1.3.36 | NCAS0G02600 [G0VIB2_NAUCC] or G0V8S1_NAUCC | -
PI 4-P phosphatase (1-18:0, 2-16:1), cell envelope | 1-phosphatidyl-1D-myo-inositol 4-phosphate (1-18:0, 2-16:1) + H2O -> 1-phosphatidyl-1D-myo-inositol (1-18:0, 2-16:1) + phosphate | cell envelope | 3.1.3.-, 3.1.3.36 | NCAS0G02600 [G0VIB2_NAUCC] or G0V8S1_NAUCC | -
PI 3,5-P2 phosphatase (1-18:1, 2-16:1), cell envelope | H2O + 1-phosphatidyl-1D-myo-inositol 3,5-bisphosphate (1-18:1, 2-16:1) -> phosphate + 1-phosphatidyl-1D-myo-inositol 3-phosphate (1-18:1, 2-16:1) | cell envelope | 3.1.3.-, 3.1.3.36 | NCAS0G02600 [G0VIB2_NAUCC] or G0V8S1_NAUCC | -
PI 3-P phosphatase (1-18:1, 2-16:1), cell envelope | H2O + 1-phosphatidyl-1D-myo-inositol 3-phosphate (1-18:1, 2-16:1) -> 1-phosphatidyl-1D-myo-inositol (1-18:1, 2-16:1) + phosphate | cell envelope | 3.1.3.-, 3.1.3.36 | NCAS0G02600 [G0VIB2_NAUCC] or G0V8S1_NAUCC | -
phosphatidylinositol 4-kinase (1-18:1, 2-16:1), cell envelope | ATP + 1-phosphatidyl-1D-myo-inositol (1-18:1, 2-16:1) -> H+ + ADP + 1-phosphatidyl-1D-myo-inositol 4-phosphate (1-18:1, 2-16:1) | cell envelope | 2.7.1.67 | G0V7R2_NAUCC or G0V6Q5_NAUCC | -
PI 4-P 5-kinase (1-18:1, 2-16:1), cell envelope | ATP + 1-phosphatidyl-1D-myo-inositol 4-phosphate (1-18:1, 2-16:1) -> H+ + ADP + 1-phosphatidyl-1D-myo-inositol 4,5-bisphosphate (1-18:1, 2-16:1) | cell envelope | 2.7.1.68 | G0VBQ0_NAUCC | -
PI 4,5-P2 phosphatase (1-18:1, 2-16:1), cell envelope | 1-phosphatidyl-1D-myo-inositol 4,5-bisphosphate (1-18:1, 2-16:1) + H2O -> 1-phosphatidyl-1D-myo-inositol 4-phosphate (1-18:1, 2-16:1) + phosphate | cell envelope | 3.1.3.-, 3.1.3.36 | NCAS0G02600 [G0VIB2_NAUCC] or G0V8S1_NAUCC | -
PI 4-P phosphatase (1-18:1, 2-16:1), cell envelope | 1-phosphatidyl-1D-myo-inositol 4-phosphate (1-18:1, 2-16:1) + H2O -> 1-phosphatidyl-1D-myo-inositol (1-18:1, 2-16:1) + phosphate | cell envelope | 3.1.3.-, 3.1.3.36 | NCAS0G02600 [G0VIB2_NAUCC] or G0V8S1_NAUCC | -
PI 3,5-P2 phosphatase (1-16:0, 2-18:1), cell envelope | H2O + 1-phosphatidyl-1D-myo-inositol 3,5-bisphosphate (1-16:0, 2-18:1) -> phosphate + 1-phosphatidyl-1D-myo-inositol 3-phosphate (1-16:0, 2-18:1) | cell envelope | 3.1.3.-, 3.1.3.36 | NCAS0G02600 [G0VIB2_NAUCC] or G0V8S1_NAUCC | -
PI 3-P phosphatase (1-16:0, 2-18:1), cell envelope | H2O + 1-phosphatidyl-1D-myo-inositol 3-phosphate (1-16:0, 2-18:1) -> 1-phosphatidyl-1D-myo-inositol (1-16:0, 2-18:1) + phosphate | cell envelope | 3.1.3.-, 3.1.3.36 | NCAS0G02600 [G0VIB2_NAUCC] or G0V8S1_NAUCC | -
phosphatidylinositol 4-kinase (1-16:0, 2-18:1), cell envelope | ATP + 1-phosphatidyl-1D-myo-inositol (1-16:0, 2-18:1) -> H+ + ADP + 1-phosphatidyl-1D-myo-inositol 4-phosphate (1-16:0, 2-18:1) | cell envelope | 2.7.1.67 | G0V7R2_NAUCC or G0V6Q5_NAUCC | -
PI 4-P 5-kinase (1-16:0, 2-18:1), cell envelope | ATP + 1-phosphatidyl-1D-myo-inositol 4-phosphate (1-16:0, 2-18:1) -> H+ + ADP + 1-phosphatidyl-1D-myo-inositol 4,5-bisphosphate (1-16:0, 2-18:1) | cell envelope | 2.7.1.68 | G0VBQ0_NAUCC | -
PI 4,5-P2 phosphatase (1-16:0, 2-18:1), cell envelope | 1-phosphatidyl-1D-myo-inositol 4,5-bisphosphate (1-16:0, 2-18:1) + H2O -> 1-phosphatidyl-1D-myo-inositol 4-phosphate (1-16:0, 2-18:1) + phosphate | cell envelope | 3.1.3.-, 3.1.3.36 | NCAS0G02600 [G0VIB2_NAUCC] or G0V8S1_NAUCC | -
PI 4-P phosphatase (1-16:0, 2-18:1), cell envelope | 1-phosphatidyl-1D-myo-inositol 4-phosphate (1-16:0, 2-18:1) + H2O -> 1-phosphatidyl-1D-myo-inositol (1-16:0, 2-18:1) + phosphate | cell envelope | 3.1.3.-, 3.1.3.36 | NCAS0G02600 [G0VIB2_NAUCC] or G0V8S1_NAUCC | -
PI 3,5-P2 phosphatase (1-16:1, 2-18:1), cell envelope | H2O + 1-phosphatidyl-1D-myo-inositol 3,5-bisphosphate (1-16:1, 2-18:1) -> phosphate + 1-phosphatidyl-1D-myo-inositol 3-phosphate (1-16:1, 2-18:1) | cell envelope | 3.1.3.-, 3.1.3.36 | NCAS0G02600 [G0VIB2_NAUCC] or G0V8S1_NAUCC | -
PI 3-P phosphatase (1-16:1, 2-18:1), cell envelope | H2O + 1-phosphatidyl-1D-myo-inositol 3-phosphate (1-16:1, 2-18:1) -> 1-phosphatidyl-1D-myo-inositol (1-16:1, 2-18:1) + phosphate | cell envelope | 3.1.3.-, 3.1.3.36 | NCAS0G02600 [G0VIB2_NAUCC] or G0V8S1_NAUCC | -
phosphatidylinositol 4-kinase (1-16:1, 2-18:1), cell envelope | ATP + 1-phosphatidyl-1D-myo-inositol (1-16:1, 2-18:1) -> H+ + ADP + 1-phosphatidyl-1D-myo-inositol 4-phosphate (1-16:1, 2-18:1) | cell envelope | 2.7.1.67 | G0V7R2_NAUCC or G0V6Q5_NAUCC | -
PI 4-P 5-kinase (1-16:1, 2-18:1), cell envelope | ATP + 1-phosphatidyl-1D-myo-inositol 4-phosphate (1-16:1, 2-18:1) -> H+ + ADP + 1-phosphatidyl-1D-myo-inositol 4,5-bisphosphate (1-16:1, 2-18:1) | cell envelope | 2.7.1.68 | G0VBQ0_NAUCC | -
PI 4,5-P2 phosphatase (1-16:1, 2-18:1), cell envelope | 1-phosphatidyl-1D-myo-inositol 4,5-bisphosphate (1-16:1, 2-18:1) + H2O -> 1-phosphatidyl-1D-myo-inositol 4-phosphate (1-16:1, 2-18:1) + phosphate | cell envelope | 3.1.3.-, 3.1.3.36 | NCAS0G02600 [G0VIB2_NAUCC] or G0V8S1_NAUCC | -
PI 4-P phosphatase (1-16:1, 2-18:1), cell envelope | 1-phosphatidyl-1D-myo-inositol 4-phosphate (1-16:1, 2-18:1) + H2O -> 1-phosphatidyl-1D-myo-inositol (1-16:1, 2-18:1) + phosphate | cell envelope | 3.1.3.-, 3.1.3.36 | NCAS0G02600 [G0VIB2_NAUCC] or G0V8S1_NAUCC | -
PI 3,5-P2 phosphatase (1-18:0, 2-18:1), cell envelope | H2O + 1-phosphatidyl-1D-myo-inositol 3,5-bisphosphate (1-18:0, 2-18:1) -> phosphate + 1-phosphatidyl-1D-myo-inositol 3-phosphate (1-18:0, 2-18:1) | cell envelope | 3.1.3.-, 3.1.3.36 | NCAS0G02600 [G0VIB2_NAUCC] or G0V8S1_NAUCC | -
PI 3-P phosphatase (1-18:0, 2-18:1), cell envelope | H2O + 1-phosphatidyl-1D-myo-inositol 3-phosphate (1-18:0, 2-18:1) -> 1-phosphatidyl-1D-myo-inositol (1-18:0, 2-18:1) + phosphate | cell envelope | 3.1.3.-, 3.1.3.36 | NCAS0G02600 [G0VIB2_NAUCC] or G0V8S1_NAUCC | -
phosphatidylinositol 4-kinase (1-18:0, 2-18:1), cell envelope | ATP + 1-phosphatidyl-1D-myo-inositol (1-18:0, 2-18:1) -> H+ + ADP + 1-phosphatidyl-1D-myo-inositol 4-phosphate (1-18:0, 2-18:1) | cell envelope | 2.7.1.67 | G0V7R2_NAUCC or G0V6Q5_NAUCC | -
PI 4-P 5-kinase (1-18:0, 2-18:1), cell envelope | ATP + 1-phosphatidyl-1D-myo-inositol 4-phosphate (1-18:0, 2-18:1) -> H+ + ADP + 1-phosphatidyl-1D-myo-inositol 4,5-bisphosphate (1-18:0, 2-18:1) | cell envelope | 2.7.1.68 | G0VBQ0_NAUCC | -
PI 4,5-P2 phosphatase (1-18:0, 2-18:1), cell envelope | 1-phosphatidyl-1D-myo-inositol 4,5-bisphosphate (1-18:0, 2-18:1) + H2O -> 1-phosphatidyl-1D-myo-inositol 4-phosphate (1-18:0, 2-18:1) + phosphate | cell envelope | 3.1.3.-, 3.1.3.36 | NCAS0G02600 [G0VIB2_NAUCC] or G0V8S1_NAUCC | -
PI 4-P phosphatase (1-18:0, 2-18:1), cell envelope | 1-phosphatidyl-1D-myo-inositol 4-phosphate (1-18:0, 2-18:1) + H2O -> 1-phosphatidyl-1D-myo-inositol (1-18:0, 2-18:1) + phosphate | cell envelope | 3.1.3.-, 3.1.3.36 | NCAS0G02600 [G0VIB2_NAUCC] or G0V8S1_NAUCC | -
PI 3,5-P2 phosphatase (1-18:1, 2-18:1), cell envelope | H2O + 1-phosphatidyl-1D-myo-inositol 3,5-bisphosphate (1-18:1, 2-18:1) -> phosphate + 1-phosphatidyl-1D-myo-inositol 3-phosphate (1-18:1, 2-18:1) | cell envelope | 3.1.3.-, 3.1.3.36 | NCAS0G02600 [G0VIB2_NAUCC] or G0V8S1_NAUCC | -
PI 3-P phosphatase (1-18:1, 2-18:1), cell envelope | H2O + 1-phosphatidyl-1D-myo-inositol 3-phosphate (1-18:1, 2-18:1) -> 1-phosphatidyl-1D-myo-inositol (1-18:1, 2-18:1) + phosphate | cell envelope | 3.1.3.-, 3.1.3.36 | NCAS0G02600 [G0VIB2_NAUCC] or G0V8S1_NAUCC | -
phosphatidylinositol 4-kinase (1-18:1, 2-18:1), cell envelope | ATP + 1-phosphatidyl-1D-myo-inositol (1-18:1, 2-18:1) -> H+ + ADP + 1-phosphatidyl-1D-myo-inositol 4-phosphate (1-18:1, 2-18:1) | cell envelope | 2.7.1.67 | G0V7R2_NAUCC or G0V6Q5_NAUCC | -
PI 4-P 5-kinase (1-18:1, 2-18:1), cell envelope | ATP + 1-phosphatidyl-1D-myo-inositol 4-phosphate (1-18:1, 2-18:1) -> H+ + ADP + 1-phosphatidyl-1D-myo-inositol 4,5-bisphosphate (1-18:1, 2-18:1) | cell envelope | 2.7.1.68 | G0VBQ0_NAUCC | -
PI 4,5-P2 phosphatase (1-18:1, 2-18:1), cell envelope | 1-phosphatidyl-1D-myo-inositol 4,5-bisphosphate (1-18:1, 2-18:1) + H2O -> 1-phosphatidyl-1D-myo-inositol 4-phosphate (1-18:1, 2-18:1) + phosphate | cell envelope | 3.1.3.-, 3.1.3.36 | NCAS0G02600 [G0VIB2_NAUCC] or G0V8S1_NAUCC | -
PI 4-P phosphatase (1-18:1, 2-18:1), cell envelope | 1-phosphatidyl-1D-myo-inositol 4-phosphate (1-18:1, 2-18:1) + H2O -> 1-phosphatidyl-1D-myo-inositol (1-18:1, 2-18:1) + phosphate | cell envelope | 3.1.3.-, 3.1.3.36 | NCAS0G02600 [G0VIB2_NAUCC] or G0V8S1_NAUCC | -
PI 3,5-P2 phosphatase (1-16:0, 2-16:1), cytoplasm | H2O + 1-phosphatidyl-1D-myo-inositol 3,5-bisphosphate (1-16:0, 2-16:1) -> phosphate + 1-phosphatidyl-1D-myo-inositol 3-phosphate (1-16:0, 2-16:1) | cytoplasm | 3.1.3.-, 3.1.3.36 | NCAS0G02600 [G0VIB2_NAUCC] or G0V8S1_NAUCC | -
PI 3-P phosphatase (1-16:0, 2-16:1), cytoplasm | H2O + 1-phosphatidyl-1D-myo-inositol 3-phosphate (1-16:0, 2-16:1) -> phosphate + 1-phosphatidyl-1D-myo-inositol (1-16:0, 2-16:1) | cytoplasm | 3.1.3.-, 3.1.3.36, 3.1.3.64 | NCAS0G02600 [G0VIB2_NAUCC] or G0VIM8_NAUCC or G0V8S1_NAUCC | -
PI 3,5-P2 phosphatase (1-16:1, 2-16:1), cytoplasm | H2O + 1-phosphatidyl-1D-myo-inositol 3,5-bisphosphate (1-16:1, 2-16:1) -> phosphate + 1-phosphatidyl-1D-myo-inositol 3-phosphate (1-16:1, 2-16:1) | cytoplasm | 3.1.3.-, 3.1.3.36 | NCAS0G02600 [G0VIB2_NAUCC] or G0V8S1_NAUCC | -
PI 3-P phosphatase (1-16:1, 2-16:1), cytoplasm | H2O + 1-phosphatidyl-1D-myo-inositol 3-phosphate (1-16:1, 2-16:1) -> phosphate + 1-phosphatidyl-1D-myo-inositol (1-16:1, 2-16:1) | cytoplasm | 3.1.3.-, 3.1.3.36, 3.1.3.64 | NCAS0G02600 [G0VIB2_NAUCC] or G0VIM8_NAUCC or G0V8S1_NAUCC | -
PI 3,5-P2 phosphatase (1-18:0, 2-16:1), cytoplasm | H2O + 1-phosphatidyl-1D-myo-inositol 3,5-bisphosphate (1-18:0, 2-16:1) -> phosphate + 1-phosphatidyl-1D-myo-inositol 3-phosphate (1-18:0, 2-16:1) | cytoplasm | 3.1.3.-, 3.1.3.36 | NCAS0G02600 [G0VIB2_NAUCC] or G0V8S1_NAUCC | -
PI 3-P phosphatase (1-18:0, 2-16:1), cytoplasm | H2O + 1-phosphatidyl-1D-myo-inositol 3-phosphate (1-18:0, 2-16:1) -> phosphate + 1-phosphatidyl-1D-myo-inositol (1-18:0, 2-16:1) | cytoplasm | 3.1.3.-, 3.1.3.36, 3.1.3.64 | NCAS0G02600 [G0VIB2_NAUCC] or G0VIM8_NAUCC or G0V8S1_NAUCC | -
PI 3,5-P2 phosphatase (1-18:1, 2-16:1), cytoplasm | H2O + 1-phosphatidyl-1D-myo-inositol 3,5-bisphosphate (1-18:1, 2-16:1) -> phosphate + 1-phosphatidyl-1D-myo-inositol 3-phosphate (1-18:1, 2-16:1) | cytoplasm | 3.1.3.-, 3.1.3.36 | NCAS0G02600 [G0VIB2_NAUCC] or G0V8S1_NAUCC | -
PI 3-P phosphatase (1-18:1, 2-16:1), cytoplasm | H2O + 1-phosphatidyl-1D-myo-inositol 3-phosphate (1-18:1, 2-16:1) -> phosphate + 1-phosphatidyl-1D-myo-inositol (1-18:1, 2-16:1) | cytoplasm | 3.1.3.-, 3.1.3.36, 3.1.3.64 | NCAS0G02600 [G0VIB2_NAUCC] or G0VIM8_NAUCC or G0V8S1_NAUCC | -
PI 3,5-P2 phosphatase (1-16:0, 2-18:1), cytoplasm | H2O + 1-phosphatidyl-1D-myo-inositol 3,5-bisphosphate (1-16:0, 2-18:1) -> phosphate + 1-phosphatidyl-1D-myo-inositol 3-phosphate (1-16:0, 2-18:1) | cytoplasm | 3.1.3.-, 3.1.3.36 | NCAS0G02600 [G0VIB2_NAUCC] or G0V8S1_NAUCC | -
PI 3-P phosphatase (1-16:0, 2-18:1), cytoplasm | H2O + 1-phosphatidyl-1D-myo-inositol 3-phosphate (1-16:0, 2-18:1) -> phosphate + 1-phosphatidyl-1D-myo-inositol (1-16:0, 2-18:1) | cytoplasm | 3.1.3.-, 3.1.3.36, 3.1.3.64 | NCAS0G02600 [G0VIB2_NAUCC] or G0VIM8_NAUCC or G0V8S1_NAUCC | -
PI 3,5-P2 phosphatase (1-16:1, 2-18:1), cytoplasm | H2O + 1-phosphatidyl-1D-myo-inositol 3,5-bisphosphate (1-16:1, 2-18:1) -> phosphate + 1-phosphatidyl-1D-myo-inositol 3-phosphate (1-16:1, 2-18:1) | cytoplasm | 3.1.3.-, 3.1.3.36 | NCAS0G02600 [G0VIB2_NAUCC] or G0V8S1_NAUCC | -
PI 3-P phosphatase (1-16:1, 2-18:1), cytoplasm | H2O + 1-phosphatidyl-1D-myo-inositol 3-phosphate (1-16:1, 2-18:1) -> phosphate + 1-phosphatidyl-1D-myo-inositol (1-16:1, 2-18:1) | cytoplasm | 3.1.3.-, 3.1.3.36, 3.1.3.64 | NCAS0G02600 [G0VIB2_NAUCC] or G0VIM8_NAUCC or G0V8S1_NAUCC | -
PI 3,5-P2 phosphatase (1-18:0, 2-18:1), cytoplasm | H2O + 1-phosphatidyl-1D-myo-inositol 3,5-bisphosphate (1-18:0, 2-18:1) -> phosphate + 1-phosphatidyl-1D-myo-inositol 3-phosphate (1-18:0, 2-18:1) | cytoplasm | 3.1.3.-, 3.1.3.36 | NCAS0G02600 [G0VIB2_NAUCC] or G0V8S1_NAUCC | -
PI 3-P phosphatase (1-18:0, 2-18:1), cytoplasm | H2O + 1-phosphatidyl-1D-myo-inositol 3-phosphate (1-18:0, 2-18:1) -> phosphate + 1-phosphatidyl-1D-myo-inositol (1-18:0, 2-18:1) | cytoplasm | 3.1.3.-, 3.1.3.36, 3.1.3.64 | NCAS0G02600 [G0VIB2_NAUCC] or G0VIM8_NAUCC or G0V8S1_NAUCC | -
PI 3,5-P2 phosphatase (1-18:1, 2-18:1), cytoplasm | H2O + 1-phosphatidyl-1D-myo-inositol 3,5-bisphosphate (1-18:1, 2-18:1) -> phosphate + 1-phosphatidyl-1D-myo-inositol 3-phosphate (1-18:1, 2-18:1) | cytoplasm | 3.1.3.-, 3.1.3.36 | NCAS0G02600 [G0VIB2_NAUCC] or G0V8S1_NAUCC | -
PI 3-P phosphatase (1-18:1, 2-18:1), cytoplasm | H2O + 1-phosphatidyl-1D-myo-inositol 3-phosphate (1-18:1, 2-18:1) -> phosphate + 1-phosphatidyl-1D-myo-inositol (1-18:1, 2-18:1) | cytoplasm | 3.1.3.-, 3.1.3.36, 3.1.3.64 | NCAS0G02600 [G0VIB2_NAUCC] or G0VIM8_NAUCC or G0V8S1_NAUCC | -
PI 4,5-P2 phosphatase (1-16:0, 2-16:1), cytoplasm | H2O + 1-phosphatidyl-1D-myo-inositol 4,5-bisphosphate (1-16:0, 2-16:1) -> phosphate + 1-phosphatidyl-1D-myo-inositol 4-phosphate (1-16:0, 2-16:1) | cytoplasm | 3.1.3.-, 3.1.3.36 | NCAS0G02600 [G0VIB2_NAUCC] or G0V8S1_NAUCC | -
PI 4-P phosphatase (1-16:0, 2-16:1), cytoplasm | H2O + 1-phosphatidyl-1D-myo-inositol 4-phosphate (1-16:0, 2-16:1) -> phosphate + 1-phosphatidyl-1D-myo-inositol (1-16:0, 2-16:1) | cytoplasm | 3.1.3.-, 3.1.3.36 | NCAS0G02600 [G0VIB2_NAUCC] or G0V8S1_NAUCC | -
PI 4,5-P2 phosphatase (1-16:1, 2-16:1), cytoplasm | H2O + 1-phosphatidyl-1D-myo-inositol 4,5-bisphosphate (1-16:1, 2-16:1) -> phosphate + 1-phosphatidyl-1D-myo-inositol 4-phosphate (1-16:1, 2-16:1) | cytoplasm | 3.1.3.-, 3.1.3.36 | NCAS0G02600 [G0VIB2_NAUCC] or G0V8S1_NAUCC | -
PI 4-P phosphatase (1-16:1, 2-16:1), cytoplasm | H2O + 1-phosphatidyl-1D-myo-inositol 4-phosphate (1-16:1, 2-16:1) -> phosphate + 1-phosphatidyl-1D-myo-inositol (1-16:1, 2-16:1) | cytoplasm | 3.1.3.-, 3.1.3.36 | NCAS0G02600 [G0VIB2_NAUCC] or G0V8S1_NAUCC | -
PI 4,5-P2 phosphatase (1-18:0, 2-16:1), cytoplasm | H2O + 1-phosphatidyl-1D-myo-inositol 4,5-bisphosphate (1-18:0, 2-16:1) -> phosphate + 1-phosphatidyl-1D-myo-inositol 4-phosphate (1-18:0, 2-16:1) | cytoplasm | 3.1.3.-, 3.1.3.36 | NCAS0G02600 [G0VIB2_NAUCC] or G0V8S1_NAUCC | -
PI 4-P phosphatase (1-18:0, 2-16:1), cytoplasm | H2O + 1-phosphatidyl-1D-myo-inositol 4-phosphate (1-18:0, 2-16:1) -> phosphate + 1-phosphatidyl-1D-myo-inositol (1-18:0, 2-16:1) | cytoplasm | 3.1.3.-, 3.1.3.36 | NCAS0G02600 [G0VIB2_NAUCC] or G0V8S1_NAUCC | -
PI 4,5-P2 phosphatase (1-18:1, 2-16:1), cytoplasm | H2O + 1-phosphatidyl-1D-myo-inositol 4,5-bisphosphate (1-18:1, 2-16:1) -> phosphate + 1-phosphatidyl-1D-myo-inositol 4-phosphate (1-18:1, 2-16:1) | cytoplasm | 3.1.3.-, 3.1.3.36 | NCAS0G02600 [G0VIB2_NAUCC] or G0V8S1_NAUCC | -
PI 4-P phosphatase (1-18:1, 2-16:1), cytoplasm | H2O + 1-phosphatidyl-1D-myo-inositol 4-phosphate (1-18:1, 2-16:1) -> phosphate + 1-phosphatidyl-1D-myo-inositol (1-18:1, 2-16:1) | cytoplasm | 3.1.3.-, 3.1.3.36 | NCAS0G02600 [G0VIB2_NAUCC] or G0V8S1_NAUCC | -
PI 4,5-P2 phosphatase (1-16:0, 2-18:1), cytoplasm | H2O + 1-phosphatidyl-1D-myo-inositol 4,5-bisphosphate (1-16:0, 2-18:1) -> phosphate + 1-phosphatidyl-1D-myo-inositol 4-phosphate (1-16:0, 2-18:1) | cytoplasm | 3.1.3.-, 3.1.3.36 | NCAS0G02600 [G0VIB2_NAUCC] or G0V8S1_NAUCC | -
PI 4-P phosphatase (1-16:0, 2-18:1), cytoplasm | H2O + 1-phosphatidyl-1D-myo-inositol 4-phosphate (1-16:0, 2-18:1) -> phosphate + 1-phosphatidyl-1D-myo-inositol (1-16:0, 2-18:1) | cytoplasm | 3.1.3.-, 3.1.3.36 | NCAS0G02600 [G0VIB2_NAUCC] or G0V8S1_NAUCC | -
PI 4,5-P2 phosphatase (1-16:1, 2-18:1), cytoplasm | H2O + 1-phosphatidyl-1D-myo-inositol 4,5-bisphosphate (1-16:1, 2-18:1) -> phosphate + 1-phosphatidyl-1D-myo-inositol 4-phosphate (1-16:1, 2-18:1) | cytoplasm | 3.1.3.-, 3.1.3.36 | NCAS0G02600 [G0VIB2_NAUCC] or G0V8S1_NAUCC | -
PI 4-P phosphatase (1-16:1, 2-18:1), cytoplasm | H2O + 1-phosphatidyl-1D-myo-inositol 4-phosphate (1-16:1, 2-18:1) -> phosphate + 1-phosphatidyl-1D-myo-inositol (1-16:1, 2-18:1) | cytoplasm | 3.1.3.-, 3.1.3.36 | NCAS0G02600 [G0VIB2_NAUCC] or G0V8S1_NAUCC | -
PI 4,5-P2 phosphatase (1-18:0, 2-18:1), cytoplasm | H2O + 1-phosphatidyl-1D-myo-inositol 4,5-bisphosphate (1-18:0, 2-18:1) -> phosphate + 1-phosphatidyl-1D-myo-inositol 4-phosphate (1-18:0, 2-18:1) | cytoplasm | 3.1.3.-, 3.1.3.36 | NCAS0G02600 [G0VIB2_NAUCC] or G0V8S1_NAUCC | -
PI 4-P phosphatase (1-18:0, 2-18:1), cytoplasm | H2O + 1-phosphatidyl-1D-myo-inositol 4-phosphate (1-18:0, 2-18:1) -> phosphate + 1-phosphatidyl-1D-myo-inositol (1-18:0, 2-18:1) | cytoplasm | 3.1.3.-, 3.1.3.36 | NCAS0G02600 [G0VIB2_NAUCC] or G0V8S1_NAUCC | -
PI 4,5-P2 phosphatase (1-18:1, 2-18:1), cytoplasm | H2O + 1-phosphatidyl-1D-myo-inositol 4,5-bisphosphate (1-18:1, 2-18:1) -> phosphate + 1-phosphatidyl-1D-myo-inositol 4-phosphate (1-18:1, 2-18:1) | cytoplasm | 3.1.3.-, 3.1.3.36 | NCAS0G02600 [G0VIB2_NAUCC] or G0V8S1_NAUCC | -
PI 4-P phosphatase (1-18:1, 2-18:1), cytoplasm | H2O + 1-phosphatidyl-1D-myo-inositol 4-phosphate (1-18:1, 2-18:1) -> phosphate + 1-phosphatidyl-1D-myo-inositol (1-18:1, 2-18:1) | cytoplasm | 3.1.3.-, 3.1.3.36 | NCAS0G02600 [G0VIB2_NAUCC] or G0V8S1_NAUCC | -